Path2Models BMID000000141280: Alanine, aspartate and glutamate metabolism
Organism: Shewanella putrefaciens (strain CN-32 / ATCC BAA-453)
32 reactions and 59 genes.
The model assigns no subsystems; reactions are grouped by the KEGG pathway of their KEGG reaction, so a group may be only a fragment of its pathway. Arrows are two-way because the pipeline did not curate directions.

reaction | equation | compartment | EC | gene rule | PMID
5-phosphoribosylamine:diphosphate phospho-alpha-D-ribosyltransferase (glutamate-amidating) | H2O + L-glutamine zwitterion + 5-phosphoribosyl diphosphate <-> diphosphate(3-) + 5-phosphonato-D-ribosylaminium(1-) + L-glutamate | intracellular | 2.4.2.14 | Sputcn32_2437 or MetaCyc_GHAP_2504_MONOMER | -
hydrogen-carbonate:L-glutamine amido-ligase (ADP-forming, carbamate-phosphorylating) | H2O + 2 ATP + L-glutamine zwitterion + bicarbonate <-> 2 H(+) + carbamoyl phosphate(2-) + 2 ADP + L-glutamate + phosphate | intracellular | 6.3.5.5 | Sputcn32_2939 or Sputcn32_2940 or MetaCyc_GHAP_1760_MONOMER or MetaCyc_GHAP_3260_MONOMER or MetaCyc_GHAP_3044_MONOMER or MetaCyc_GHAP_3045_MONOMER | -
carbamoyl-phosphate:L-aspartate carbamoyltransferase | H(+) + N-carbamoyl-L-aspartate(2-) + phosphate <-> carbamoyl phosphate(2-) + L-aspartate(1-) | intracellular | 2.1.3.2 | Sputcn32_1120 or MetaCyc_GHAP_1143_MONOMER | -
IMP:L-aspartate ligase (GDP-forming) | H(+) + IMP(2-) + L-aspartate(1-) + GTP <-> 2 H(+) + GDP(2-) + N(6)-(1,2-dicarboxylatoethyl)-AMP(4-) + phosphate | intracellular | 6.3.4.4 | Sputcn32_0747 or Sputcn32_2797 or MetaCyc_GHAP_762_MONOMER or MetaCyc_GHAP_2892_MONOMER | -
N6-(1,2-dicarboxyethyl)AMP AMP-lyase (fumarate-forming) | AMP + fumarate(2-) <-> N(6)-(1,2-dicarboxylatoethyl)-AMP(4-) | intracellular | 4.3.2.2 | Sputcn32_2235 or MetaCyc_GHAP_2296_MONOMER | -
L-aspartate:L-glutamine amido-ligase (AMP-forming) | H2O + ATP + L-glutamine zwitterion + L-aspartate(1-) <-> H(+) + diphosphate(3-) + AMP + L-asparagine zwitterion + L-glutamate | intracellular | 6.3.5.4 | Sputcn32_1592 or Sputcn32_2079 or Sputcn32_1135 or Sputcn32_1136 or MetaCyc_GHAP_1620_MONOMER | -
L-Asparagine amidohydrolase | NH4(+) + L-aspartate(1-) <-> L-asparagine zwitterion + H2O | intracellular | 3.5.1.1, 3.5.1.38, 3.5.5.4 | Sputcn32_2079 or Sputcn32_1592 or MetaCyc_GHAP_2140_MONOMER | -
L-aspartate:ammonia ligase (AMP-forming) | H(+) + diphosphate(3-) + AMP + L-asparagine zwitterion <-> NH4(+) + ATP + L-aspartate(1-) | intracellular | 6.3.1.1, 6.3.5.4 | Sputcn32_1592 or Sputcn32_2079 or MetaCyc_GHAP_1620_MONOMER | -
L-Aspartic acid:oxygen oxidoreductase (deaminating) | H2O + dioxygen + L-aspartate(1-) <-> NH4(+) + hydrogen peroxide + oxaloacetate | intracellular | 1.4.3.15, 1.4.3.16, 1.4.3.2 | Sputcn32_1152 | -
L-Alanine:NAD+ oxidoreductase (deaminating) | H2O + L-alanine zwitterion + NAD(+) <-> H(+) + NADH(2-) + NH4(+) + pyruvate | intracellular | 1.4.1.1 | Sputcn32_2013 or Sputcn32_1872 or Sputcn32_3610 or MetaCyc_GHAP_2072_MONOMER | -
Succinate-semialdehyde:NAD+ oxidoreductase | 2 H(+) + NADH(2-) + succinate(2-) <-> 4-oxobutanoate + H2O + NAD(+) | intracellular | 1.2.1.16, 1.2.1.24 | Sputcn32_1099 or Sputcn32_2946 | -
L-glutamate:NAD+ oxidoreductase (transaminating) | H(+) + NADH(2-) + 2-oxoglutarate + L-glutamine zwitterion <-> NAD(+) + 2 L-glutamate | intracellular | 1.4.1.14 | Sputcn32_1135 or Sputcn32_1136 or Sputcn32_2045 or Sputcn32_2195 or Sputcn32_1592 | -
L-Aspartate:2-oxoglutarate aminotransferase | oxaloacetate + L-glutamate <-> 2-oxoglutarate + L-aspartate(1-) | intracellular | 2.6.1.1 | Sputcn32_2045 or Sputcn32_1872 or MetaCyc_GHAP_1927_MONOMER | -
L-Alanine:2-oxoglutarate aminotransferase | pyruvate + L-glutamate <-> 2-oxoglutarate + L-alanine zwitterion | intracellular | 2.6.1.2 | Sputcn32_1872 or Sputcn32_2013 or Sputcn32_3610 or Sputcn32_2045 or MetaCyc_GHAP_1927_MONOMER | -
L-Glutamate:NADP+ oxidoreductase (transaminating) | H(+) + 2-oxoglutarate + L-glutamine zwitterion + NADPH <-> NADP(+) + 2 L-glutamate | intracellular | 1.4.1.13 | Sputcn32_1135 or Sputcn32_1136 or Sputcn32_2045 or Sputcn32_2195 or Sputcn32_1592 or MetaCyc_GHAP_1158_MONOMER or MetaCyc_GHAP_1159_MONOMER | -
L-glutamate:NAD+ oxidoreductase (deaminating) | H2O + NAD(+) + L-glutamate <-> H(+) + NADH(2-) + NH4(+) + 2-oxoglutarate | intracellular | 1.4.1.2, 1.4.1.3, 1.4.1.4 | Sputcn32_2195 or Sputcn32_1135 or Sputcn32_1136 or Sputcn32_2045 or MetaCyc_GHAP_2256_MONOMER | -
4-aminobutanoate:2-oxoglutarate aminotransferase | 4-oxobutanoate + L-glutamate <-> 4-aminobutanoate + 2-oxoglutarate | intracellular | 2.6.1.19 | Sputcn32_1100 or MetaCyc_GHAP_1122_MONOMER | -
L-glutamate 1-carboxy-lyase (4-aminobutanoate-forming) | H(+) + L-glutamate <-> CO(2) + 4-aminobutanoate | intracellular | 4.1.1.15, 4.1.1.19 | Sputcn32_1469 | -
4-aminobutyrate transaminase (pyruvate dependent) | 4-oxobutanoate + L-alanine zwitterion <-> 4-aminobutanoate + pyruvate | intracellular | 2.6.1.-, 2.6.1.96 | Sputcn32_1100 | -
L-Alanine:glyoxylate aminotransferase | pyruvate + glycine <-> L-alanine zwitterion + glyoxylate | intracellular | 2.6.1.44 | Sputcn32_3610 or Sputcn32_1872 or Sputcn32_2013 or MetaCyc_GHAP_3728_MONOMER | -
L-alanine:oxaloacetate aminotransferase | pyruvate + L-aspartate(1-) <-> L-alanine zwitterion + oxaloacetate | intracellular | 2.6.1.12 | Sputcn32_1872 or Sputcn32_2013 or Sputcn32_3610 | -
Carbon-dioxide:ammonia ligase (ADP-forming,carbamate-phosphorylating) | 3 H(+) + carbamoyl phosphate(2-) + 2 ADP + phosphate <-> CO(2) + NH4(+) + H2O + 2 ATP | intracellular | 6.3.4.16 | MetaCyc_GHAP_1760_MONOMER or MetaCyc_GHAP_3260_MONOMER | -
L-Glutamate:ammonia ligase (ADP-forming) | H(+) + L-glutamine zwitterion + ADP + phosphate <-> NH4(+) + ATP + L-glutamate | intracellular | 6.3.1.2 | Sputcn32_0412 or Sputcn32_1093 or Sputcn32_2697 or MetaCyc_GHAP_420_MONOMER or MetaCyc_GHAP_1115_MONOMER | -
L-Glutamine amidohydrolase | H2O + L-glutamine zwitterion <-> NH4(+) + L-glutamate | intracellular | 1.4.1.13, 1.4.7.1, 3.5.1.2, 3.5.1.38, 4.3.3.6, 6.3.5.4, 6.3.5.5 | Sputcn32_2697 or Sputcn32_0412 or Sputcn32_1093 or MetaCyc_GHAP_1620_MONOMER or MetaCyc_GHAP_1760_MONOMER or MetaCyc_GHAP_3260_MONOMER or MetaCyc_GHAP_3338_MONOMER or MetaCyc_GHAP_1158_MONOMER or MetaCyc_GHAP_1159_MONOMER or MetaCyc_GHAP_2780_MONOMER or MetaCyc_GHAP_3044_MONOMER or MetaCyc_GHAP_3045_MONOMER | -
(S)-1-pyrroline-5-carboxylate:NAD+ oxidoreductase | 2 H2O + (S)-1-pyrroline-5-carboxylate + NAD(+) <-> H(+) + NADH(2-) + L-glutamate | intracellular | 1.5.1.-, 1.5.1.12 | Sputcn32_3099 | -
(S)-1-pyrroline-5-carboxylate:NADP+ oxidoreductase | 2 H2O + (S)-1-pyrroline-5-carboxylate + NADP(+) <-> H(+) + NADPH + L-glutamate | intracellular | 1.5.1.12 | Sputcn32_3099 or MetaCyc_GHAP_3204_MONOMER | -
L-glutamine:D-fructose-6-phosphate isomerase (deaminating) | L-glutamine zwitterion + beta-D-fructofuranose 6-phosphate(2-) <-> 2-ammonio-2-deoxy-D-glucopyranose 6-phosphate(1-) + L-glutamate | intracellular | 2.6.1.16 | Sputcn32_1077 or Sputcn32_3951 or Sputcn32_2262 or MetaCyc_GHAP_4080_MONOMER or MetaCyc_GHAP_1099_MONOMER | -
L-Glutamate:NADP+ oxidoreductase (deaminating) | H2O + NADP(+) + L-glutamate <-> H(+) + NH4(+) + 2-oxoglutarate + NADPH | intracellular | 1.4.1.13, 1.4.1.2, 1.4.1.3, 1.4.1.4 | Sputcn32_1135 or Sputcn32_1136 or Sputcn32_2045 or Sputcn32_2195 or MetaCyc_GHAP_1158_MONOMER or MetaCyc_GHAP_1159_MONOMER | -
Succinate-semialdehyde:NADP+ oxidoreductase | 2 H(+) + succinate(2-) + NADPH <-> 4-oxobutanoate + H2O + NADP(+) | intracellular | 1.2.1.16, 1.2.1.79 | Sputcn32_1099 or Sputcn32_2946 or MetaCyc_GHAP_1121_MONOMER | -
L-Citrulline:L-aspartate ligase (AMP-forming) | H(+) + diphosphate(3-) + AMP + (N(omega)-L-arginino)succinate(1-) <-> L-citrulline zwitterion + ATP + L-aspartate(1-) | intracellular | 6.3.4.5 | Sputcn32_3714 or MetaCyc_GHAP_3833_MONOMER | -
N-Acetyl-L-aspartate amidohydrolase | H2O + N-acetyl-L-aspartate(2-) <-> acetate + L-aspartate(1-) | intracellular | 3.5.1.15 | MetaCyc_GHAP_1336_MONOMER | -
2-(Nomega-L-arginino)succinate arginine-lyase (fumarate-forming) | L-argininium(1+) + fumarate(2-) <-> (N(omega)-L-arginino)succinate(1-) | intracellular | 4.3.2.1 | Sputcn32_3713 or MetaCyc_GHAP_3832_MONOMER | -

Genes: Sputcn32_2437, MetaCyc_GHAP_2504_MONOMER, Sputcn32_2235, MetaCyc_GHAP_2296_MONOMER, Sputcn32_0747, Sputcn32_2797, MetaCyc_GHAP_762_MONOMER, MetaCyc_GHAP_2892_MONOMER, Sputcn32_2939, Sputcn32_2940, MetaCyc_GHAP_1760_MONOMER, MetaCyc_GHAP_3260_MONOMER, MetaCyc_GHAP_3044_MONOMER, MetaCyc_GHAP_3045_MONOMER, Sputcn32_1120, MetaCyc_GHAP_1143_MONOMER, Sputcn32_1592, Sputcn32_2079, Sputcn32_1135, Sputcn32_1136, MetaCyc_GHAP_1620_MONOMER, MetaCyc_GHAP_2140_MONOMER, Sputcn32_1152, Sputcn32_2045, Sputcn32_1872, MetaCyc_GHAP_1927_MONOMER, Sputcn32_3714, MetaCyc_GHAP_3833_MONOMER, Sputcn32_3713, MetaCyc_GHAP_3832_MONOMER, Sputcn32_3610, Sputcn32_2013, MetaCyc_GHAP_3728_MONOMER, MetaCyc_GHAP_2072_MONOMER, Sputcn32_1099, Sputcn32_2946, MetaCyc_GHAP_1121_MONOMER, Sputcn32_2195, MetaCyc_GHAP_1158_MONOMER, MetaCyc_GHAP_1159_MONOMER, MetaCyc_GHAP_2256_MONOMER, Sputcn32_1100, MetaCyc_GHAP_1122_MONOMER, Sputcn32_1469, Sputcn32_0412, Sputcn32_1093, Sputcn32_2697, MetaCyc_GHAP_420_MONOMER, MetaCyc_GHAP_1115_MONOMER, MetaCyc_GHAP_3338_MONOMER, MetaCyc_GHAP_2780_MONOMER, Sputcn32_3099, MetaCyc_GHAP_3204_MONOMER, Sputcn32_1077, Sputcn32_3951, Sputcn32_2262, MetaCyc_GHAP_4080_MONOMER, MetaCyc_GHAP_1099_MONOMER, MetaCyc_GHAP_1336_MONOMER